XMP biosynthesis via de novo pathway in Oryzomonas rubra

Class: Purine metabolism. Proteins placed by automatic annotation (unreviewed entries).

Sub-pathway: XMP from IMP
Step 1 of 1: IMP dehydrogenase (EC 1.1.1.205). Genes: guaB (ET418_00700, A0A5A9XPI3)
  IMP + NAD(+) + H2O = XMP + NADH + H(+) [RHEA:11708]
